TRNA-queuosine biosynthesis in Methylocystis parvus

Class: tRNA modification. Proteins placed by automatic annotation (unreviewed entries).

Member: preQ1 synthase (EC 1.7.1.13). Genes: queF (F7D14_02425, A0A6B8M3Y4)
  7-aminomethyl-7-carbaguanine + 2 NADP(+) = 7-cyano-7-carbaguanine + 2 NADPH + 3 H(+) [RHEA:13409]
Member: tRNA-guanosine(34) preQ1 transglycosylase (EC 2.4.2.29). Genes: tgt (F7D14_16075, A0A6B8M8F5)
  7-aminomethyl-7-carbaguanine + guanosine(34) in tRNA = 7-aminomethyl-7-carbaguanosine(34) in tRNA + guanine [RHEA:24104]
Member: S-adenosylmethionine:tRNA ribosyltransferase-isomerase (EC 2.4.99.17). Genes: queA (F7D14_16085, A0A6B8MBE0)
  7-aminomethyl-7-carbaguanosine(34) in tRNA + S-adenosyl-L-methionine = epoxyqueuosine(34) in tRNA + adenine + L-methionine + 2 H(+) [RHEA:32155]
Member: epoxyqueuosine reductase (EC 1.17.99.6). Genes: queG (F7D14_12760, A0A6B8M5U2)
  epoxyqueuosine(34) in tRNA + AH2 = queuosine(34) in tRNA + A + H2O [RHEA:32159]
